Pyrimidine synthesis in Bacteroides fragilis ERR2230126
Subsystem of AGORA2 Bacteroides fragilis ERR2230126, a genome-scale metabolic model of Bacteroides fragilis ERR2230126, version 2.01. It holds 12 reactions and 19 genes.

1. Carbamoyl-Phosphate Synthase (Glutamine-Hydrolysing) (CBPS), EC 6.3.5.5
   2 ATP + L-glutamine + H2O + Bicarbonate -> 2 ADP + Carbamoyl phosphate + L-glutamate + 2 H+ + phosphate  (cytosol)
   Genes: (ERR2230126.contigs.RAST.CDS.645 or ERR2230126.contigs.RAST.CDS.1621) and ERR2230126.contigs.RAST.CDS.1620
   Rhea 18636; KEGG R00575; MetaNetX MNXR96485

2. aspartate carbamoyltransferase (ASPCT), EC 2.1.3.2
   L-aspartate + Carbamoyl phosphate -> N-Carbamoyl-L-aspartate + H+ + phosphate  (cytosol)
   Genes: ERR2230126.contigs.RAST.CDS.4793 or ERR2230126.contigs.RAST.CDS.4794
   Rhea 20016; KEGG R01397; MetaNetX MNXR96080

3. Dihydroorotase (DHORTS), EC 3.5.2.3
   (S)-dihydroorotate + H2O <-> N-Carbamoyl-L-aspartate + H+  (cytosol)
   Genes: ERR2230126.contigs.RAST.CDS.1772
   Rhea 24299; KEGG R01993; MetaNetX MNXR97428

4. CTP Synthase (Glutamine) (CTPS2), EC 6.3.4.2
   ATP + L-glutamine + H2O + UTP -> ADP + CTP + L-glutamate + 2 H+ + phosphate  (cytosol)
   Genes: ERR2230126.contigs.RAST.CDS.1655
   Rhea 26429; KEGG R00573; MetaNetX MNXR96945

5. dihydoorotic acid dehydrogenase (quinone8) (DHORD2), EC 1.3.5.2
   (S)-dihydroorotate + Ubiquinone-8 -> Orotate + Ubiquinol-8  (cytosol)
   Genes: (ERR2230126.contigs.RAST.CDS.3896 and ERR2230126.contigs.RAST.CDS.3897) or ERR2230126.contigs.RAST.CDS.4840
   MetaNetX MNXR68704

6. Orotidine-5-phosphate pyrophosphate phosphoribosyltransferase (OROTPT), EC 2.4.2.10
   Orotate + 5-Phospho-alpha-D-ribose 1-diphosphate -> Orotidine 5-phosphate + Diphosphate  (cytosol)
   Genes: ERR2230126.contigs.RAST.CDS.1966
   MetaNetX MNXR69599

7. Orotidine-5-Phosphate Decarboxylase (OMPDC), EC 4.1.1.23
   H+ + Orotidine 5-phosphate -> CO2 + UMP  (cytosol)
   Genes: ERR2230126.contigs.RAST.CDS.461
   Rhea 11599; KEGG R00965; MetaNetX MNXR102190

8. dihydroorotic acid (menaquinone-8) (DHORD5), EC 1.3.5.2
   (S)-dihydroorotate + Menaquinone 8 -> Menaquinol 8 + Orotate  (cytosol)
   Genes: (ERR2230126.contigs.RAST.CDS.3897 and ERR2230126.contigs.RAST.CDS.3896) or ERR2230126.contigs.RAST.CDS.4840
   MetaNetX MNXR26702

9. Uridine Kinase (ATP:Uridine) (URIK1), EC 2.7.1.213, 2.7.1.48
   ATP + Uridine -> ADP + H+ + UMP  (cytosol)
   Genes: ERR2230126.contigs.RAST.CDS.1842 or ERR2230126.contigs.RAST.CDS.1429
   KEGG R00964; MetaNetX MNXR105162

10. uridine kinase (GTP:Uridine) (URIK2), EC 2.7.1.48
   GTP + Uridine -> GDP + H+ + UMP  (cytosol)
   Genes: ERR2230126.contigs.RAST.CDS.1429 or ERR2230126.contigs.RAST.CDS.1842
   KEGG R00968; MetaNetX MNXR105163

11. uridine kinase (ITP:Uridine) (URIK3), EC 2.7.1.48
   ITP(3-) + Uridine -> H+ + IDP(3-) + UMP  (cytosol)
   Genes: ERR2230126.contigs.RAST.CDS.1429 or ERR2230126.contigs.RAST.CDS.1842
   KEGG R00970; MetaNetX MNXR105164

12. yUMP synthetase (YUMPS), EC 4.2.1.70
   alpha-D-Ribose 5-phosphate + uracil <-> H2O + Pseudouridine 5-phosphate  (cytosol)
   Genes: (ERR2230126.contigs.RAST.CDS.1045 and ERR2230126.contigs.RAST.CDS.445) or (ERR2230126.contigs.RAST.CDS.1986 and unknown gene and ERR2230126.contigs.RAST.CDS.2300 and unknown gene and ERR2230126.contigs.RAST.CDS.1225 and unknown gene)
   MetaNetX MNXR70083